AGORA2 Streptococcus oralis ERR2221353: Butanoate metabolism
Organism: Streptococcus oralis ERR2221353
4 reactions and 7 genes.

1. acetolactate decarboxylase, EC 4.1.1.5
   (S)-2-Acetolactate + H+ -> (R)-Acetoin + CO2  (cytosol)
   Genes: ERR2221353.contigs.RAST.CDS.1080

2. acetoin dehydrogenase complex, EC 2.3.1.190
   (R)-Acetoin + CoA + NAD+ <-> Acetaldehyde + Acetyl-CoA + H+ + NADH  (cytosol)
   Genes: ERR2221353.contigs.RAST.CDS.1598 and ERR2221353.contigs.RAST.CDS.1599 and ERR2221353.contigs.RAST.CDS.1601 and ERR2221353.contigs.RAST.CDS.1600

3. R R butanediol dehydrogenase, EC 1.1.1.4
   R R 2 3 Butanediol + NAD+ <-> (R)-Acetoin + H+ + NADH  (cytosol)
   Genes: ERR2221353.contigs.RAST.CDS.852 or ERR2221353.contigs.RAST.CDS.1336

4. (S,S)-Butane-2,3-diol:NAD+ oxidoreductase, EC 1.1.1.76
   (S,S)-2,3-Butanediol + NAD+ <-> (S)-Acetoin + H+ + NADH  (cytosol)
   Genes: ERR2221353.contigs.RAST.CDS.1336

Genes: ERR2221353.contigs.RAST.CDS.1080, ERR2221353.contigs.RAST.CDS.1598, ERR2221353.contigs.RAST.CDS.1599, ERR2221353.contigs.RAST.CDS.1601, ERR2221353.contigs.RAST.CDS.1600, ERR2221353.contigs.RAST.CDS.852, ERR2221353.contigs.RAST.CDS.1336